A KEGG organism pathway
Organism: Oceanicaulis alexandrii (Prokaryotes > Bacteria > Alphaproteobacteria > Oceanicaulis)
Genes are placed on KEGG's reference pathway by orthology. The organism may not use every step.
Only part of this genome's gene assignments is listed here.

Reaction sequence 1 (genes listed for only part of it)
Step 1: L-Aspartate => 4-Phospho-L-aspartate. ATP + L-Aspartate <=> ADP + 4-Phospho-L-aspartate (R00480, EC 2.7.2.4). Catalysed by aspartate kinase: ABWI01_11780; bifunctional diaminopimelate decarboxylase / aspartate kinase: ABWI01_05815.
Step 2: 4-Phospho-L-aspartate => L-Aspartate 4-semialdehyde. L-Aspartate 4-semialdehyde + Orthophosphate + NADP+ <=> 4-Phospho-L-aspartate + NADPH + H+ (R02291, EC 1.2.1.11). Catalysed by aspartate-semialdehyde dehydrogenase: ABWI01_09615.
Step 3: L-Aspartate 4-semialdehyde <=> L-Homoserine. L-Homoserine + NAD+ <=> L-Aspartate 4-semialdehyde + NADH + H+ (R01773, EC 1.1.1.3). Catalysed by homoserine dehydrogenase: ABWI01_10180, ABWI01_10285. Alternatively: L-Homoserine + NADP+ <=> L-Aspartate 4-semialdehyde + NADPH + H+ (R01775, EC 1.1.1.3). Catalysed by homoserine dehydrogenase: ABWI01_10180, ABWI01_10285.
Step 4: L-Homoserine <=> O-Succinyl-L-homoserine. Succinyl-CoA + L-Homoserine <=> CoA + O-Succinyl-L-homoserine (R01777, EC 2.3.1.46). Catalysed by homoserine O-acetyltransferase/O-succinyltransferase: ABWI01_10290.
Step 5: O-Succinyl-L-homoserine => L-Cystathionine. O-Succinyl-L-homoserine + L-Cysteine <=> L-Cystathionine + Succinate (R03260, EC 2.5.1.48). Catalysed by cystathionine gamma-synthase: ABWI01_01695, ABWI01_10295.
Step 6: From the product of step 3: L-Homoserine => O-Phospho-L-homoserine. ATP + L-Homoserine <=> ADP + O-Phospho-L-homoserine (R01771, EC 2.7.1.39). Catalysed by homoserine kinase: ABWI01_10175.
Step 7: O-Phospho-L-homoserine => L-Cystathionine. Reaction R13363.
Step 8: L-Cystathionine => L-Homocysteine. L-Cystathionine + H2O <=> L-Homocysteine + Ammonia + Pyruvate (R01286, EC 4.4.1.13). Catalysed by cysteine-S-conjugate beta-lyase: metC (ABWI01_01430).
Step 9: L-Homocysteine => L-Methionine. 5-Methyltetrahydrofolate + L-Homocysteine <=> Tetrahydrofolate + L-Methionine (R00946, EC 2.1.1.13). Catalysed by 5-methyltetrahydrofolate--homocysteine methyltransferase: metH (ABWI01_12720).

Reaction sequence 2
Step 1: L-Serine <=> O-Acetyl-L-serine. L-Serine + Acetyl-CoA <=> O-Acetyl-L-serine + CoA (R00586, EC 2.3.1.30). Catalysed by serine O-acetyltransferase: cysE (ABWI01_03725).
Step 2: O-Acetyl-L-serine + Hydrogen sulfide => L-Cysteine. O-Acetyl-L-serine + Hydrogen sulfide <=> L-Cysteine + Acetate (R00897, EC 2.5.1.47). Catalysed by cysteine synthase: ABWI01_01420, ABWI01_07440.

Reaction sequence 3 (genes listed for only part of it)
Step 1: L-Methionine => S-Adenosyl-L-methionine. Orthophosphate + Diphosphate + S-Adenosyl-L-methionine <=> ATP + L-Methionine + H2O (R00177, EC 2.5.1.6). Catalysed by S-adenosylmethionine synthetase: metK (ABWI01_08730).
Step 2: S-Adenosyl-L-methionine => S-Adenosyl-L-homocysteine. S-Adenosyl-L-methionine + DNA cytosine <=> S-Adenosyl-L-homocysteine + 5-Methylcytosine in DNA (R04858, EC 2.1.1.37). Catalysed by DNA (cytosine-5)-methyltransferase 1: ABWI01_03555, dcm (ABWI01_08545), ABWI01_12480.
Step 3: S-Adenosyl-L-homocysteine => L-Homocysteine. S-Adenosyl-L-homocysteine + H2O <=> Adenosine + L-Homocysteine (R00192, EC 3.13.2.1). Catalysed by adenosylhomocysteinase: ahcY (ABWI01_07550).
Step 4: L-Serine + L-Homocysteine => L-Cystathionine. Reaction R01290.

Further reactions
- S-Adenosyl-L-methionine => S-Adenosylmethioninamine. S-Adenosyl-L-methionine + H+ <=> S-Adenosylmethioninamine + CO2 (R00178, EC 4.1.1.50). Catalysed by S-adenosylmethionine decarboxylase: speD (ABWI01_06205).
- S-Adenosylmethioninamine => 5'-Methylthioadenosine. S-Adenosylmethioninamine + Putrescine <=> 5'-Methylthioadenosine + Spermidine (R01920, EC 2.5.1.16). Catalysed by spermidine synthase: speE (ABWI01_06200).
- 5'-Methylthioadenosine => S-Methyl-5-thio-D-ribose 1-phosphate. 5'-Methylthioadenosine + Orthophosphate <=> Adenine + S-Methyl-5-thio-D-ribose 1-phosphate (R01402, EC 2.4.2.28). Catalysed by 5'-methylthioadenosine phosphorylase: ABWI01_12270; purine-nucleoside/S-methyl-5'-thioadenosine phosphorylase / adenosine deaminase: pgeF (ABWI01_11555).
- L-Methionine => Methanethiol. L-Methionine + H2O <=> Methanethiol + Ammonia + 2-Oxobutanoate (R00654, EC 4.4.1.11). Catalysed by methionine-gamma-lyase: ABWI01_10360, ABWI01_14250.
- L-Homoserine => O-Acetyl-L-homoserine. Acetyl-CoA + L-Homoserine <=> CoA + O-Acetyl-L-homoserine (R01776, EC 2.3.1.31). Catalysed by homoserine O-acetyltransferase/O-succinyltransferase: ABWI01_10290.
- O-Acetyl-L-homoserine => L-Homocysteine. O-Acetyl-L-homoserine + Thiosulfate + Thioredoxin + H+ <=> L-Homocysteine + Sulfite + Thioredoxin disulfide + Acetate (R02026). Catalysed by cystathionine gamma-synthase: ABWI01_01695, ABWI01_10295.
- O-Acetyl-L-homoserine => L-Cystathionine. O-Acetyl-L-homoserine + L-Cysteine <=> L-Cystathionine + Acetate (R03217, EC 2.5.1.48). Catalysed by cystathionine gamma-synthase: ABWI01_01695, ABWI01_10295.
- O-Succinyl-L-homoserine => 2-Oxobutanoate. O-Succinyl-L-homoserine + H2O <=> 2-Oxobutanoate + Succinate + Ammonia (R00999, EC 2.5.1.48). Catalysed by cystathionine gamma-synthase: ABWI01_01695, ABWI01_10295.
- 2-Oxobutanoate <=> (S)-2-Aminobutanoate. (S)-2-Aminobutanoate + 2-Oxoglutarate <=> 2-Oxobutanoate + L-Glutamate (R10991, EC 2.6.1.42). Catalysed by branched-chain amino acid aminotransferase: ABWI01_05780, ABWI01_10210.
- (S)-2-Aminobutanoate => gamma-L-Glutamyl-L-2-aminobutyrate. ATP + L-Glutamate + (S)-2-Aminobutanoate <=> ADP + Orthophosphate + gamma-L-Glutamyl-L-2-aminobutyrate (R10993, EC 6.3.2.2). Catalysed by glutamate---cysteine ligase: ABWI01_04905.
- O-Succinyl-L-homoserine => L-Homocysteine. O-Succinyl-L-homoserine + Hydrogen sulfide <=> L-Homocysteine + Succinate (R01288, EC 2.5.1.48). Catalysed by cystathionine gamma-synthase: ABWI01_01695, ABWI01_10295.
- L-Cysteine <=> Pyruvate. L-Cysteine + H2O <=> Hydrogen sulfide + Pyruvate + Ammonia (R00782, EC 4.4.1.13). Catalysed by cysteine-S-conjugate beta-lyase: metC.
- 3-Sulfino-L-alanine => 3-Sulfinylpyruvate. 3-Sulfino-L-alanine + 2-Oxoglutarate <=> 3-Sulfinylpyruvate + L-Glutamate (R02619, EC 2.6.1.1). Catalysed by aspartate aminotransferase: ABWI01_03005, ABWI01_05340.
- Mercaptopyruvate => Pyruvate. Mercaptopyruvate + Thioredoxin <=> Hydrogen sulfide + Pyruvate + Thioredoxin disulfide (R03105, EC 2.8.1.2). Catalysed by thiosulfate/3-mercaptopyruvate sulfurtransferase: ABWI01_13805.
- L-Cysteine <=> Mercaptopyruvate. L-Cysteine + 2-Oxoglutarate <=> Mercaptopyruvate + Glutamate (R00896, EC 2.6.1.1). Catalysed by aspartate aminotransferase: ABWI01_03005, ABWI01_05340.
- L-Cysteate <=> 3-Sulfopyruvate. L-Cysteate + 2-Oxoglutarate <=> 3-Sulfopyruvate + L-Glutamate (R02433, EC 2.6.1.1). Catalysed by aspartate aminotransferase: ABWI01_03005, ABWI01_05340.
- L-Cystine => Thiocysteine. L-Cystine + H2O <=> Pyruvate + Ammonia + Thiocysteine (R02408, EC 4.4.1.13). Catalysed by cysteine-S-conjugate beta-lyase: metC.
- L-Serine => Dehydroalanine. L-Serine <=> Dehydroalanine + H2O (R00590, EC 4.3.1.17). Catalysed by L-serine dehydratase: ABWI01_01310.
- O-Phospho-L-serine <=> 3-Phosphonooxypyruvate. O-Phospho-L-serine + 2-Oxoglutarate <=> 3-Phosphonooxypyruvate + L-Glutamate (R04173, EC 2.6.1.52). Catalysed by phosphoserine aminotransferase: ABWI01_11295.
- 3-Phosphonooxypyruvate <=> 3-Phospho-D-glycerate. 3-Phospho-D-glycerate + NAD+ <=> 3-Phosphonooxypyruvate + NADH + H+ (R01513, EC 1.1.1.95). Catalysed by D-3-phosphoglycerate dehydrogenase / 2-oxoglutarate reductase: serA (ABWI01_11055).
- O-Phospho-L-serine => L-Cysteine. O-Phospho-L-serine + Hydrogen sulfide <=> L-Cysteine + Orthophosphate (R07274, EC 2.5.1.47). Catalysed by cysteine synthase: ABWI01_01420, ABWI01_07440.
- L-Methionine S-oxide => L-Methionine. L-Methionine + Thioredoxin disulfide + H2O <=> L-Methionine S-oxide + Thioredoxin (R02025, EC 1.8.4.14). Catalysed by L-methionine (R)-S-oxide reductase: ABWI01_12645.
- (2R)-3-Sulfolactate <=> 3-Sulfopyruvate. (2R)-3-Sulfolactate + NAD+ <=> 3-Sulfopyruvate + NADH + H+ (R07136, EC 1.1.1.37). Catalysed by malate dehydrogenase: mdh (ABWI01_09620).

Name of this pathway: Cysteine and methionine metabolism - Oceanicaulis alexandrii
KEGG pathway oax00270
Class: Metabolism > Amino acid metabolism

Modules complete in this genome
- Cysteine biosynthesis, serine => cysteine (M00021)
- Methionine biosynthesis, aspartate => homoserine => methionine (M00017)
